Ligilactobacillus ruminis ATCC 25644

Carbohydrate-active enzymes of this genome, by CAZy family (locus or protein name [GenBank protein]).
Taxonomy ID: 1623
Lineage: cellular organisms; Bacteria; Bacillati; Bacillota; Bacilli; Lactobacillales; Lactobacillaceae; Ligilactobacillus
Glycoside Hydrolases (GH) in 27 proteins; GlycosylTransferases (GT) in 26 proteins; Carbohydrate Esterases (CE) in 1 proteins; Carbohydrate-Binding Modules (CBM) in 10 proteins

GH1
  NQ504_10630 [UWP40136.1]
  NQ504_01115 [UWP40359.1]
  NQ504_10605 [UWP40131.1]
  NQ504_01145 [UWP40364.1]
  NQ504_10165 [UWP40055.1]
GH2
  NQ504_09705 [UWP39974.1]
GH3
  NQ504_00835 [UWP40307.1]
GH13
  NQ504_08515 (fragment) [UWP39747.1]
  NQ504_03305 [UWP40733.1]
  NQ504_03225 [UWP40721.1]
  NQ504_02630 [UWP40614.1]
  NQ504_10125 [UWP40048.1]
GH25
  NQ504_00825 [UWP40305.1]
GH25+CBM50+CBM50
  NQ504_05420 [UWP41102.1]
  NQ504_02500 [UWP40592.1]
GH32
  NQ504_10140 [UWP40051.1]
  NQ504_03120 [UWP40701.1]
GH36
  NQ504_09855 [UWP40000.1]
GH42
  NQ504_10505 [UWP40112.1]
GH65
  NQ504_10355 [UWP40087.1]
GH73
  NQ504_02830 [UWP40651.1]
GH73+CBM50+CBM50+CBM50+CBM50+CBM50+CBM50+CBM50
  NQ504_08045 [UWP39684.1]
GH172
  NQ504_03340 [UWP40739.1]
GHnc
  NQ504_05145 [UWP41047.1]
GT2
  NQ504_00730 [UWP40286.1]
  NQ504_09650 [UWP39964.1]
  NQ504_00605 [UWP40264.1]
  NQ504_08695 [UWP39782.1]
  NQ504_06475 [UWP39393.1]
  NQ504_08705 (fragment) [UWP39784.1]
  NQ504_00720 [UWP40284.1]
  NQ504_00505 [UWP40244.1]
GT4
  NQ504_04020 [UWP40863.1]
  NQ504_04015 [UWP40862.1]
GT5
  NQ504_08525 (GlgA) [UWP39749.1]
GT8
  NQ504_01025 [UWP40342.1]
GT14
  NQ504_06485 (fragment) [UWP39395.1]
  NQ504_00680 [UWP40276.1]
GT26
  NQ504_01980 [UWP40501.1]
GT28
  NQ504_07255 (MurG) [UWP41172.1]
GT35
  NQ504_08520 [UWP39748.1]
GT51
  NQ504_05910 [UWP39285.1]
  NQ504_04650 [UWP40959.1]
GT111
  NQ504_00710 [UWP40282.1]
GT113
  NQ504_06480 [UWP39394.1]
GT119
  NQ504_07530 [UWP39595.1]
  NQ504_07110 [UWP39515.1]
GT125
  NQ504_00695 [UWP40279.1]
  NQ504_03190 [UWP40714.1]
GTnc
  NQ504_08670 [UWP39777.1]
CE9
  NQ504_01970 (NagA) [UWP40499.1]
CBM34+GH13
  NQ504_10095 [UWP40042.1]
  NQ504_10120 [UWP40047.1]
CBM48+GH13
  NQ504_08540 (GlgB) [UWP39751.1]
CBM50
  NQ504_08990 [UWP39840.1]
  NQ504_06675 [UWP39429.1]
  NQ504_05745 [UWP39255.1]
CBM50+CBM50+CBM50
  NQ504_10075 [UWP41199.1]